Ubiquinone biosynthesis in Sphingomonas montanisoli

Class: Cofactor biosynthesis. Proteins placed by automatic annotation (unreviewed entries).

Member: 4-hydroxybenzoate polyprenyltransferase (EC 2.5.1.39). Genes: ubiA (FYJ91_16785, A0A5D9C0H8)
  all-trans-octaprenyl diphosphate + 4-hydroxybenzoate = 4-hydroxy-3-(all-trans-octaprenyl)benzoate + diphosphate [RHEA:27782]
Member: 2-methoxy-6-polyprenyl-1,4-benzoquinol methylase (EC 2.1.1.201); demethylmenaquinone methyltransferase (EC 2.1.1.163). Genes: ubiE (FYJ91_02220, A0A5D9CB78)
  a 2-methoxy-6-(all-trans-polyprenyl)benzene-1,4-diol + S-adenosyl-L-methionine = a 5-methoxy-2-methyl-3-(all-trans-polyprenyl)benzene-1,4-diol + S-adenosyl-L-homocysteine + H(+) [RHEA:28286]
  a 2-demethylmenaquinol + S-adenosyl-L-methionine = a menaquinol + S-adenosyl-L-homocysteine + H(+) [RHEA:42640]
Member: 3-demethylubiquinol 3-O-methyltransferase (EC 2.1.1.64); 2-polyprenyl-6-hydroxyphenol methylase (EC 2.1.1.222). Genes: ubiG (FYJ91_18830, A0A5D9BZ32)
  a 3-demethylubiquinol + S-adenosyl-L-methionine = a ubiquinol + S-adenosyl-L-homocysteine + H(+) [RHEA:44380]
  a 3-(all-trans-polyprenyl)benzene-1,2-diol + S-adenosyl-L-methionine = a 2-methoxy-6-(all-trans-polyprenyl)phenol + S-adenosyl-L-homocysteine + H(+) [RHEA:31411]
Member: 3-demethoxyubiquinol 3-hydroxylase (EC 1.14.99.60). Genes: coq7 (FYJ91_15000, A0A5D9C305)
  a 5-methoxy-2-methyl-3-(all-trans-polyprenyl)benzene-1,4-diol + AH2 + O2 = a 3-demethylubiquinol + A + H2O [RHEA:50908]
Other members. Genes: FYJ91_06515 (A0A5D9CD52), ubiB (FYJ91_02225, A0A5D9CD79)
